One subsystem of Gut microbiome atlas model msp_1656, a genome-scale metabolic model of unclassified Lachnospiraceae (metagenomic species pangenome msp_1656): 4 reactions.
The model file names no subsystems; reactions are grouped by the subsystem or pathway that their identifiers have in BiGG, VMH, KEGG or MetaCyc, so a group may be only a fragment of its pathway.

reaction | equation | compartment | EC | gene rule | PMID
glutathione hydralase (periplasmic) | H2O + GSH <-> L-Glutamate + Cys-Gly | cytosol | 2.3.2.2, 3.4.11.4 | - | -
membrane alanyl aminopeptidase | H2O + Cys-Gly <-> Glycine + L-Cysteine | cytosol | 3.4.11.2, 3.4.11.1, 3.4.11.23, 3.4.13.3 | - | -
2'-deoxyribonucleoside-diphosphate:tryparedoxin-disulfide | H2O + 2'-Deoxyribonucleoside diphosphate + Tryparedoxin disulfide -> 2 H+ + Ribonucleoside diphosphate + Tryparedoxin | cytosol | 1.17.4.1 | - | -
2'-deoxyribonucleoside-diphosphate:trypanothione-disulfide | TSH + Ribonucleoside diphosphate -> H2O + TSST + 2'-Deoxyribonucleoside diphosphate | cytosol | 1.17.4.1 | - | -

Subsystem: Glutathione metabolism